Organism: Gopherus agassizii. Proteins placed by automatic annotation (unreviewed entries).

Sub-pathway: (S)-lactate from pyruvate
Step 1 of 1: L-lactate dehydrogenase (EC 1.1.1.27). Genes: ENSGAGG00000022134.1 (A0A452IRZ1), ENSGAGG00000025258.1 (A0A452J4X2)
  (S)-lactate + NAD(+) = pyruvate + NADH + H(+) [RHEA:23444]

Pathway: pyruvate fermentation to lactate (fermentation) in Gopherus agassizii.
